GDP-L-fucose biosynthesis via de novo pathway in Brucella neotomae 5K33

Class: Nucleotide-sugar biosynthesis. Proteins placed by automatic annotation (unreviewed entries).

Sub-pathway: GDP-L-fucose from GDP-alpha-D-mannose
Step 2 of 2: GDP-L-fucose synthase (EC 1.1.1.271). Genes: fcl (BANG_02537, A0A7U8K763)
  GDP-beta-L-fucose + NADP(+) = GDP-4-dehydro-alpha-D-rhamnose + NADPH + H(+) [RHEA:18885]
